A KEGG organism pathway
Organism: Curtobacterium sp. BH-2-1-1 (Prokaryotes > Bacteria > Actinomycetota > Curtobacterium)
Genes are placed on KEGG's reference pathway by orthology. The organism may not use every step.

Reactions:
* Propanoyl-CoA <=> Propenoyl-CoA. Propanoyl-CoA + Oxygen <=> Propenoyl-CoA + Hydrogen peroxide (R12356, EC 1.3.3.6). Catalysed by acyl-CoA oxidase: BJK06_17190.
* 3-Oxopropanoate => Acetyl-CoA. 3-Oxopropanoate + CoA + NAD+ <=> Acetyl-CoA + CO2 + NADH + H+ (R00705, EC 1.2.1.18, 1.2.1.27). Catalysed by malonate-semialdehyde dehydrogenase (acetylating) / methylmalonate-semialdehyde dehydrogenase: BJK06_03660.
* 3-Oxopropanoate => Acetyl-CoA. 3-Oxopropanoate + CoA + NADP+ <=> Acetyl-CoA + CO2 + NADPH + H+ (R00706, EC 1.2.1.18). Catalysed by malonate-semialdehyde dehydrogenase (acetylating) / methylmalonate-semialdehyde dehydrogenase: BJK06_03660.
* Propanoyl-CoA => (S)-Methylmalonyl-CoA. ATP + Propanoyl-CoA + HCO3- <=> ADP + Orthophosphate + (S)-Methylmalonyl-CoA (R01859, EC 6.4.1.3). Catalysed by acetyl-CoA/propionyl-CoA/long-chain acyl-CoA carboxylase, biotin carboxylase, biotin carboxyl carrier protein: BJK06_14385; propionyl-CoA/long-chain acyl-CoA carboxylase carboxyl transferase subunit: BJK06_14420; acyl-CoA carboxylase epsilon subunit: BJK06_14415.
* (Z)-But-2-ene-1,2,3-tricarboxylate <=> (2S,3R)-3-Hydroxybutane-1,2,3-tricarboxylate. (2S,3R)-3-Hydroxybutane-1,2,3-tricarboxylate <=> (Z)-But-2-ene-1,2,3-tricarboxylate + H2O (R04425, EC 4.2.1.99). Catalysed by aconitate hydratase A / 2-methylisocitrate dehydratase: BJK06_16565.
* Propanoyl-CoA <=> Propionyladenylate. Propionyladenylate + CoA <=> AMP + Propanoyl-CoA (R00926, EC 6.2.1.1). Catalysed by acetyl-CoA synthetase: BJK06_14120.
* Propionyladenylate <=> Propanoate. ATP + Propanoate <=> Diphosphate + Propionyladenylate (R01354, EC 6.2.1.1). Catalysed by acetyl-CoA synthetase: BJK06_14120.
* Propanoyl phosphate <=> Propanoyl-CoA. Propanoyl-CoA + Orthophosphate <=> Propanoyl phosphate + CoA (R00921, EC 2.3.1.8). Catalysed by phosphate acetyltransferase: BJK06_14020.
* Thiamin diphosphate + 2-Oxobutanoate => 2-(alpha-Hydroxypropyl)thiamine diphosphate. 2-Oxobutanoate + Thiamin diphosphate <=> 2-(alpha-Hydroxypropyl)thiamine diphosphate + CO2 (R10996, EC 1.2.4.4). Catalysed by 2-oxoisovalerate dehydrogenase E1 component subunit alpha: BJK06_06255; 2-oxoisovalerate dehydrogenase E1 component subunit beta: BJK06_06250.
* 2-(alpha-Hydroxypropyl)thiamine diphosphate + Enzyme N6-(lipoyl)lysine <=> Enzyme N6-(S-propyldihydrolipoyl)lysine + Thiamin diphosphate (R10997, EC 1.2.4.4). Catalysed by 2-oxoisovalerate dehydrogenase E1 component subunit alpha: BJK06_06255; 2-oxoisovalerate dehydrogenase E1 component subunit beta: BJK06_06250.
* Enzyme N6-(S-propyldihydrolipoyl)lysine => Enzyme N6-(dihydrolipoyl)lysine + Propanoyl-CoA. Propanoyl-CoA + Enzyme N6-(dihydrolipoyl)lysine <=> CoA + Enzyme N6-(S-propyldihydrolipoyl)lysine (R10998, EC 2.3.1.168). Catalysed by 2-oxoisovalerate dehydrogenase E2 component (dihydrolipoyl transacylase): BJK06_06245.
* Enzyme N6-(dihydrolipoyl)lysine => Enzyme N6-(lipoyl)lysine. Enzyme N6-(dihydrolipoyl)lysine + NAD+ <=> Enzyme N6-(lipoyl)lysine + NADH + H+ (R07618, EC 1.8.1.4). Catalysed by dihydrolipoyl dehydrogenase: BJK06_16480.
* Propanoate <=> Propanoyl phosphate. ATP + Propanoate <=> ADP + Propanoyl phosphate (R01353, EC 2.7.2.1). Catalysed by acetate kinase: BJK06_14025.
* Propenoyl-CoA => Propanoyl-CoA. Propanoyl-CoA + NADP+ <=> Propenoyl-CoA + NADPH + H+ (R00919, EC 1.3.1.-). Catalysed by acrylyl-CoA reductase (NADPH): BJK06_07410.
* beta-Alanine <=> 3-Oxopropanoate. beta-Alanine + 2-Oxoglutarate <=> 3-Oxopropanoate + L-Glutamate (R00908, EC 2.6.1.19). Catalysed by 4-aminobutyrate aminotransferase / (S)-3-amino-2-methylpropionate transaminase / 5-aminovalerate transaminase: BJK06_07965.
* Acetyl-CoA => Malonyl-CoA. ATP + Acetyl-CoA + HCO3- <=> ADP + Orthophosphate + Malonyl-CoA (R00742, EC 6.4.1.2). Catalysed by acetyl-CoA/propionyl-CoA/long-chain acyl-CoA carboxylase, biotin carboxylase, biotin carboxyl carrier protein: BJK06_14385.
* (S)-Methylmalonate semialdehyde => Propanoyl-CoA. (S)-Methylmalonate semialdehyde + CoA + NAD+ <=> Propanoyl-CoA + CO2 + NADH + H+ (R00935, EC 1.2.1.27). Catalysed by malonate-semialdehyde dehydrogenase (acetylating) / methylmalonate-semialdehyde dehydrogenase: BJK06_03660.
* Succinate <=> Succinyl-CoA. ATP + Succinate + CoA <=> ADP + Orthophosphate + Succinyl-CoA (R00405, EC 6.2.1.5). Catalysed by succinyl-CoA synthetase alpha subunit: BJK06_09885; succinyl-CoA synthetase beta subunit: BJK06_09880.

Name of this pathway: Propanoate metabolism - Curtobacterium sp. BH-2-1-1
KEGG pathway cub00640
Class: Metabolism > Carbohydrate metabolism
